Purine nucleoside salvage in Actinomycetospora cinnamomea

Class: Purine metabolism. Proteins placed by automatic annotation (unreviewed entries).

Member: purine-nucleoside phosphorylase (EC 2.4.2.1). Genes: C8D89_101829 (A0A2U1FRX7)
  a purine 2'-deoxy-D-ribonucleoside + phosphate = a purine nucleobase + 2-deoxy-alpha-D-ribose 1-phosphate [RHEA:36431]
